23 > 5 > 2 > 1 > 9
Solanum tuberosum, MapMan bin assignment (Mercator4 v7, UniTato)

Identifier: 23.5.2.1.9
Parent bin: Protein translocation > nucleus > nucleocytoplasmic transport > nuclear transport receptor activities

Genes assigned to this bin (1):
- Soltu.DM.03G037160
